Organism: Paracoccus contaminans. Proteins placed by automatic annotation (unreviewed entries).

Sub-pathway: nicotinate D-ribonucleotide from nicotinate
Step 1 of 1: nicotinate phosphoribosyltransferase (EC 6.3.4.21). Genes: pncB (B0A89_04740, A0A1W6CW86)
  5-phospho-alpha-D-ribose 1-diphosphate + nicotinate + ATP + H2O = nicotinate beta-D-ribonucleotide + ADP + phosphate + diphosphate [RHEA:36163]

Sub-pathway: deamido-NAD(+) from nicotinate D-ribonucleotide
Step 1 of 1: nicotinate-nucleotide adenylyltransferase (EC 2.7.7.18). Genes: nadD (B0A89_10150, A0A1W6CYJ0)
  nicotinate beta-D-ribonucleotide + ATP + H(+) = deamido-NAD(+) + diphosphate [RHEA:22860]

Sub-pathway: NAD(+) from deamido-NAD(+) (L-Gln route)
Step 1 of 1: NAD(+) synthase (glutamine-hydrolyzing) (EC 6.3.5.1). Genes: nadE (B0A89_04680, A0A1W6CW03)
  deamido-NAD(+) + L-glutamine + ATP + H2O = L-glutamate + AMP + diphosphate + NAD(+) + H(+) [RHEA:24384]

Sub-pathway: quinolinate from L-kynurenine
Step 2 of 3: kynureninase (EC 3.7.1.3). Genes: kynU (B0A89_04190, A0A1W6CVY8)
  L-kynurenine + H2O = anthranilate + L-alanine + H(+) [RHEA:16813]
  3-hydroxy-L-kynurenine + H2O = 3-hydroxyanthranilate + L-alanine + H(+) [RHEA:25143]

Pathway: NAD(+) biosynthesis (cofactor biosynthesis) in Paracoccus contaminans.
